Organism: Ottowia oryzae. Proteins placed by automatic annotation (unreviewed entries).

Sub-pathway: chorismate from D-erythrose 4-phosphate and phosphoenolpyruvate
Step 1 of 7: 3-deoxy-7-phosphoheptulonate synthase (EC 2.5.1.54). Genes: C6570_03330 (A0A2S0MBX4), C6570_06670 (A0A2S0MDR8)
  D-erythrose 4-phosphate + phosphoenolpyruvate + H2O = 7-phospho-2-dehydro-3-deoxy-D-arabino-heptonate + phosphate [RHEA:14717]
Step 2 of 7: 3-dehydroquinate synthase (EC 4.2.3.4). Genes: aroB (C6570_16895, A0A2S0MIJ2)
  7-phospho-2-dehydro-3-deoxy-D-arabino-heptonate = 3-dehydroquinate + phosphate [RHEA:21968]
Step 3 of 7: 3-dehydroquinate dehydratase (EC 4.2.1.10). Genes: aroQ (C6570_02885, A0A2S0MBX5)
  3-dehydroquinate = 3-dehydroshikimate + H2O [RHEA:21096]
Step 4 of 7: shikimate dehydrogenase (NADP(+)) (EC 1.1.1.25). Genes: aroE (C6570_02900, A0A2S0MBX6)
  shikimate + NADP(+) = 3-dehydroshikimate + NADPH + H(+) [RHEA:17737]
Step 5 of 7: shikimate kinase (EC 2.7.1.71). Genes: aroK (C6570_16900, A0A2S0MKL2)
  shikimate + ATP = 3-phosphoshikimate + ADP + H(+) [RHEA:13121]
Step 6 of 7: 3-phosphoshikimate 1-carboxyvinyltransferase (EC 2.5.1.19). Genes: cmk (C6570_07890, A0A2S0MEB1)
  3-phosphoshikimate + phosphoenolpyruvate = 5-O-(1-carboxyvinyl)-3-phosphoshikimate + phosphate [RHEA:21256]
Step 7 of 7: chorismate synthase (EC 4.2.3.5). Genes: aroC (C6570_15155, A0A2S0MI86)
  5-O-(1-carboxyvinyl)-3-phosphoshikimate = chorismate + phosphate [RHEA:21020]

Pathway: chorismate biosynthesis (metabolic intermediate biosynthesis) in Ottowia oryzae.
